AMP biosynthesis via salvage pathway in Phellinidium pouzarii

Class: Purine metabolism. Proteins placed by automatic annotation (unreviewed entries).

Sub-pathway: AMP from adenine
Step 1 of 1: adenine phosphoribosyltransferase (EC 2.4.2.7). Genes: RPS1 (EW145_g46, A0A4S4LK41)
  AMP + diphosphate = 5-phospho-alpha-D-ribose 1-diphosphate + adenine [RHEA:16609]

Not placed at a step:
Other members. Genes: EW145_g529 (A0A4S4LIJ7)
